Organism: Cucumis sativus
Source: CucumberCyc enzyme list, placed on PMN pathways by enzyme name (computationally predicted pathway/genome database)

Reactions in order:
1. violaxanthin => trans-neoxanthin (EC 5.3.99.9)
   enzyme: neoxanthin synthase, encoded by Cucsa.031320
2. trans-neoxanthin => 9'-cis-neoxanthin (EC 5.2.1)
   no enzyme is linked to this step in the database
3. 9'-cis-neoxanthin + dioxygen => 2-cis,4-trans-xanthoxin + (3S,5R,6R)-3,5-dihydroxy-6,7-didehydro-5,6-dihydro-12'-apo-β-caroten-12'-al (EC 1.13.11.51)
   enzyme: 9-cis-epoxycarotenoid dioxygenase, encoded by Cucsa.047780, Cucsa.312580, Cucsa.054600, Cucsa.179650, Cucsa.180180, Cucsa.194320
4. 2-cis,4-trans-xanthoxin + NAD+ => (+)-cis-abscisic aldehyde + NADH + H+ (EC 1.1.1.288)
   enzyme: xanthoxin dehydrogenase, encoded by Cucsa.305390, Cucsa.176810
5. (+)-cis-abscisic aldehyde + H2O + dioxygen => H+ + 2-cis-abscisate + hydrogen peroxide (EC 1.2.3.14)
   no enzyme is linked to this step in the database

Genes (9): Cucsa.031320, Cucsa.047780, Cucsa.312580, Cucsa.054600, Cucsa.179650, Cucsa.180180, Cucsa.194320, Cucsa.305390, Cucsa.176810

The pathway described above is: abscisic acid biosynthesis

Identifier: PWY-695
Synonyms: ABA synthesis
Pathway class: Abscisic Acid Biosynthesis
Linked pathways: 2-cis-abscisate -> abscisic acid degradation to phaseic acid -> abscisic acid degradation by glucosylation
Expected taxonomic range: Embryophyta
Evidence in the reference record: experimental
References: PMID 15862093, 12692318

Summary (from the reference record of this pathway):
Abscisic acid was initially thought to induce abscission of leaves. Now, however, abscission is known to be regulated by ethylene. Accumulation of ABA during seed development has been associated with maturation of the seed, development of desiccation tolerance and suppression of vivipary. Rapid increases of ABA has also been linked to water stress-induced closure of stomata. (Buchanan et al, Biochemistry and Molecular Biology of Plants).
